MapMan bin: External stimuli response > gravity > sensing and signalling
Species: Cucumis sativus L.
Database: MapMan bin assignment (PLAZA 5.0)
Identifier: 26.3.1
Parent bin: External stimuli response > gravity
Child terms with annotated genes: External stimuli response > gravity > sensing and signalling > ubiquitin protein ligase (SGR9) (1); External stimuli response > gravity > sensing and signalling > signalling protein factor (LAZY) (6); External stimuli response > gravity > sensing and signalling > regulatory protein factor (RLD) (3); External stimuli response > gravity > sensing and signalling > transcription factor (SHR) (3); External stimuli response > gravity > sensing and signalling > transcription factor (SCR) (1); External stimuli response > gravity > sensing and signalling > ubiquitin protein ligase (WAV3) (2); External stimuli response > gravity > sensing and signalling > signalling protein factor (ARG1) (3)

External stimuli response > gravity > sensing and signalling > ubiquitin protein ligase (SGR9) (1):
- CsaV3_3G035280

External stimuli response > gravity > sensing and signalling > signalling protein factor (LAZY) (6):
CsaV3_3G030780 CsaV3_1G041200 CsaV3_3G026890 CsaV3_7G034300 CsaV3_4G003020 CsaV3_6G008130

External stimuli response > gravity > sensing and signalling > regulatory protein factor (RLD) (3):
- CsaV3_7G024790
- CsaV3_6G029680
- CsaV3_6G030800

External stimuli response > gravity > sensing and signalling > transcription factor (SHR) (3):
CsaV3_2G016750, CsaV3_6G006840, CsaV3_6G044080

External stimuli response > gravity > sensing and signalling > transcription factor (SCR) (1):
- CsaV3_4G013520

External stimuli response > gravity > sensing and signalling > ubiquitin protein ligase (WAV3) (2):
- CsaV3_2G030520
- CsaV3_6G044670

External stimuli response > gravity > sensing and signalling > signalling protein factor (ARG1) (3):
CsaV3_5G034470 CsaV3_5G028860 CsaV3_5G025060
